A KEGG organism pathway
Organism: Acetobacter senegalensis (Prokaryotes > Bacteria > Alphaproteobacteria > Acetobacter)
The steps and any description are KEGG's general ones. This genome's genes are matched to them by orthology.

[Reaction sequence 1]
1) Uracil <=> 5,6-Dihydrouracil. 5,6-Dihydrouracil + NAD+ <=> Uracil + NADH + H+ (R00977, EC 1.3.1.1). Catalysed by dihydropyrimidine dehydrogenase (NAD+) subunit PreT: gltD (ASN_1388); dihydropyrimidine dehydrogenase (NAD+) subunit PreA: ASN_1389.
2) 5,6-Dihydrouracil <=> 3-Ureidopropionate. 5,6-Dihydrouracil + H2O <=> 3-Ureidopropionate (R02269, EC 3.5.2.2). Catalysed by dihydropyrimidinase: dht (ASN_1387).
3) 3-Ureidopropionate <=> beta-Alanine. 3-Ureidopropionate + H2O <=> beta-Alanine + CO2 + Ammonia (R00905, EC 3.5.1.6). Catalysed by beta-ureidopropionase / N-carbamoyl-L-amino-acid hydrolase: ASN_1390, ASN_2549.
4) New starting compound: Thymine => (R)-5,6-Dihydrothymine. (R)-5,6-Dihydrothymine + NAD+ <=> Thymine + NADH + H+ (R11026, EC 1.3.1.1). Catalysed by dihydropyrimidine dehydrogenase (NAD+) subunit PreT: gltD; dihydropyrimidine dehydrogenase (NAD+) subunit PreA: ASN_1389.
5) (R)-5,6-Dihydrothymine => (R)-3-Ureidoisobutyrate. (R)-5,6-Dihydrothymine + H2O <=> (R)-3-Ureidoisobutyrate (R03055, EC 3.5.2.2). Catalysed by dihydropyrimidinase: dht.
6) (R)-3-Ureidoisobutyrate => (R)-3-Amino-2-methylpropanoate. (R)-3-Ureidoisobutyrate + H2O <=> (R)-3-Amino-2-methylpropanoate + CO2 + Ammonia (R04666, EC 3.5.1.6). Catalysed by beta-ureidopropionase / N-carbamoyl-L-amino-acid hydrolase: ASN_1390, ASN_2549.

[Further reactions]
- 3-Oxopropanoate => Acetyl-CoA. 3-Oxopropanoate + CoA + NAD+ <=> Acetyl-CoA + CO2 + NADH + H+ (R00705, EC 1.2.1.18, 1.2.1.27). Catalysed by malonate-semialdehyde dehydrogenase (acetylating) / methylmalonate-semialdehyde dehydrogenase: mmsA (ASN_3481).
- 3-Oxopropanoate => Acetyl-CoA. 3-Oxopropanoate + CoA + NADP+ <=> Acetyl-CoA + CO2 + NADPH + H+ (R00706, EC 1.2.1.18). Catalysed by malonate-semialdehyde dehydrogenase (acetylating) / methylmalonate-semialdehyde dehydrogenase: mmsA.
- 3-Oxopropanoate <=> beta-Alanine. L-Alanine + 3-Oxopropanoate <=> Pyruvate + beta-Alanine (R00907, EC 2.6.1.18). Catalysed by beta-alanine--pyruvate transaminase: bioA (ASN_2144).
- beta-Alanine <=> 3-Oxopropanoate. beta-Alanine + 2-Oxoglutarate <=> 3-Oxopropanoate + L-Glutamate (R00908, EC 2.6.1.19). Catalysed by 4-aminobutyrate aminotransferase / (S)-3-amino-2-methylpropionate transaminase / 5-aminovalerate transaminase: gabT (ASN_2018).
- beta-Alanine => Pantothenate. ATP + (R)-Pantoate + beta-Alanine <=> AMP + Diphosphate + Pantothenate (R02473, EC 6.3.2.1). Catalysed by pantoate--beta-alanine ligase: panC (ASN_678).
- 3-Aminopropanal => beta-Alanine. 3-Aminopropanal + NAD+ + H2O <=> beta-Alanine + NADH + H+ (R00904, EC 1.2.1.3). Catalysed by aldehyde dehydrogenase (NAD+): ASN_2160.
- Spermidine => 1,3-Diaminopropane + 4-Aminobutyraldehyde. Spermidine + Oxygen + H2O <=> 1,3-Diaminopropane + 4-Aminobutyraldehyde + Hydrogen peroxide (R01914, EC 1.5.99.6). Catalysed by spermidine dehydrogenase: spdH (ASN_2151).
- 4-Aminobutyraldehyde => 4-Aminobutanoate. 4-Aminobutyraldehyde + NAD+ + H2O <=> 4-Aminobutanoate + NADH + H+ (R02549, EC 1.2.1.3). Catalysed by aldehyde dehydrogenase (NAD+): ASN_2160.

Name of this pathway: beta-Alanine metabolism - Acetobacter senegalensis
KEGG pathway asz00410
Class: Metabolism > Metabolism of other amino acids

[Modules complete in this genome]
- Pyrimidine degradation, uracil => beta-alanine, thymine => 3-aminoisobutanoate (M00046)
